Photosynthesis > photophosphorylation > photosystem II > assembly > thioredoxin (TRX-M)
Oryza sativa ssp. japonica, MapMan bin assignment (PLAZA 5.0)

Identifier: 1.1.1.3.22
Parent bin: Photosynthesis > photophosphorylation > photosystem II > assembly

Genes assigned to this bin (4):
- LOC4330107 (thioredoxin M1, chloroplastic-like)
- LOC9270732 (thioredoxin pseudogene)
- LOC4336484 (thioredoxin M2, chloroplastic-like)
- LOC9270622 (thioredoxin M5, chloroplastic-like)
